Fusobacterium nucleatum KCOM2878
================================

Carbohydrate-active enzymes of this genome, by CAZy family (locus or protein name [GenBank protein]).
Taxonomy ID: 851
Lineage: cellular organisms; Bacteria; Fusobacteriati; Fusobacteriota; Fusobacteriia; Fusobacteriales; Fusobacteriaceae; Fusobacterium
Glycoside Hydrolases (GH) in 6 proteins; GlycosylTransferases (GT) in 25 proteins; Carbohydrate Esterases (CE) in 3 proteins; Carbohydrate-Binding Modules (CBM) in 3 proteins

GH73 (1): KSU09_09030 [WYA09049.1]
GH77 (1): KSU09_05165 (MalQ) [WYA10201.1]
GH191 (2): KSU09_07545 [WYA08770.1]; KSU09_03560 [WYA10222.1]
GT1 (1): KSU09_08815 [WYA09006.1]
GT2 (3): KSU09_03755 [WYA09931.1]; KSU09_06305 [WYA08532.1]; KSU09_08805 [WYA09004.1]
GT4 (4): KSU09_07560 (PelF) [WYA08773.1]; KSU09_06895 [WYA08646.1]; KSU09_01555 [WYA09533.1]; KSU09_06890 [WYA08645.1]
GT4+CE4 (1): KSU09_07510 [WYA08763.1]
GT5 (1): KSU09_05140 [WYA10196.1]
GT9 (5): KSU09_03765 [WYA09933.1]; KSU09_05795 [WYA08433.1]; KSU09_03775 [WYA09935.1]; KSU09_06915 [WYA08649.1]; KSU09_03760 [WYA09932.1]
GT19 (1): KSU09_03935 (LpxB) [WYA09965.1]
GT28 (1): KSU09_02655 (MurG) [WYA09733.1]
GT30 (1): KSU09_01985 (TrmB) [WYA09614.1]
GT35 (1): KSU09_05160 [WYA10200.1]
GT51 (2): KSU09_03685 [WYA09917.1]; KSU09_03875 (PbpC) [WYA09953.1]
GT104 (1): KSU09_04530 (EarP) [WYA10077.1]
GT119 (2): KSU09_00185 [WYA09309.1]; KSU09_05960 (RodA) [WYA08466.1]
GT121 (1): KSU09_06885 [WYA08644.1]
CE9 (1): KSU09_06450 (NagA) [WYA08561.1]
CE11 (1): KSU09_03915 (LpxC) [WYA09961.1]
CBM48+GH13 (2): KSU09_05155 (GlgB) [WYA10199.1]; KSU09_04930 [WYA10154.1]
CBM50+CBM50 (1): KSU09_03465 [WYA09878.1]